AMP biosynthesis via de novo pathway in Zea mays

Class: Purine metabolism. Proteins placed by automatic annotation (unreviewed entries).

Sub-pathway: AMP from IMP
Step 1 of 2: adenylosuccinate synthase (EC 6.3.4.4). Genes: PURA (B4FDL8), LOC100193051 (A0A1D6L0I4)
  IMP + L-aspartate + GTP = N(6)-(1,2-dicarboxyethyl)-AMP + GDP + phosphate + 2 H(+) [RHEA:15753]
Step 2 of 2: adenylosuccinate lyase (EC 4.3.2.2). Genes: B4FLB2
  N(6)-(1,2-dicarboxyethyl)-AMP = fumarate + AMP [RHEA:16853]
  (2S)-2-[5-amino-1-(5-phospho-beta-D-ribosyl)imidazole-4-carboxamido]succinate = 5-amino-1-(5-phospho-beta-D-ribosyl)imidazole-4-carboxamide + fumarate [RHEA:23920]
Step 2 of 2: adenylosuccinate lyase (EC 4.3.2.2). Genes: B4F8Z3, LOC100193777 (A0A804R8P7)
  (2S)-2-[5-amino-1-(5-phospho-beta-D-ribosyl)imidazole-4-carboxamido]succinate = 5-amino-1-(5-phospho-beta-D-ribosyl)imidazole-4-carboxamide + fumarate [RHEA:23920]
  N(6)-(1,2-dicarboxyethyl)-AMP = fumarate + AMP [RHEA:16853]

Not placed at a step:
Other members. Genes: LOC542334 (A0A804LEI5), LOC100217081 (A0A804LJ84), LOC100193777 (A0A804R4M8)
